Pathway: Glycerophospholipid metabolism - Penicillium rubens
KEGG pathway pcs00564
Organism: Penicillium rubens (Eukaryotes > Fungi > Ascomycetes > Eurotiomycetes)
Genes are placed on KEGG's reference pathway by orthology. The organism may not use every step.
Class: Metabolism > Lipid metabolism

[Phosphatidylcholine (PC) biosynthesis, PE => PC (module M00091, complete in this genome)]
1. Phosphatidylethanolamine => Phosphatidyl-N-methylethanolamine. S-Adenosyl-L-methionine + Phosphatidylethanolamine <=> S-Adenosyl-L-homocysteine + Phosphatidyl-N-methylethanolamine (R02056, EC 2.1.1.17). Catalysed by phosphatidylethanolamine/phosphatidyl-N-methylethanolamine N-methyltransferase: N7525_011472; phosphatidylethanolamine N-methyltransferase: N7525_006724.
2. Phosphatidyl-N-methylethanolamine => Phosphatidyl-N-dimethylethanolamine. S-Adenosyl-L-methionine + Phosphatidyl-N-methylethanolamine <=> S-Adenosyl-L-homocysteine + Phosphatidyl-N-dimethylethanolamine (R03424, EC 2.1.1.71). Catalysed by phosphatidylethanolamine/phosphatidyl-N-methylethanolamine N-methyltransferase: N7525_011472.
3. Phosphatidyl-N-dimethylethanolamine => Phosphatidylcholine. S-Adenosyl-L-methionine + Phosphatidyl-N-dimethylethanolamine <=> S-Adenosyl-L-homocysteine + Phosphatidylcholine (R01320, EC 2.1.1.71). Catalysed by phosphatidylethanolamine/phosphatidyl-N-methylethanolamine N-methyltransferase: N7525_011472.

[Phosphatidylethanolamine (PE) biosynthesis, ethanolamine => PE (module M00092, complete in this genome)]
1. Ethanolamine => Ethanolamine phosphate. ATP + Ethanolamine <=> ADP + Ethanolamine phosphate (R01468, EC 2.7.1.82). Catalysed by ethanolamine kinase: N7525_003324.
2. Ethanolamine phosphate => CDP-ethanolamine. CTP + Ethanolamine phosphate <=> Diphosphate + CDP-ethanolamine (R02038, EC 2.7.7.14). Catalysed by ethanolamine-phosphate cytidylyltransferase: N7525_008491.
3. CDP-ethanolamine => Phosphatidylethanolamine. CDP-ethanolamine + 1,2-Diacyl-sn-glycerol <=> CMP + Phosphatidylethanolamine (R02057, EC 2.7.8.1). Catalysed by ethanolaminephosphotransferase: N7525_008753, N7525_009442.

[Phosphatidylethanolamine (PE) biosynthesis, PA => PS => PE (module M00093, complete in this genome)]
1. Phosphatidate => CDP-diacylglycerol. CTP + Phosphatidate <=> Diphosphate + CDP-diacylglycerol (R01799, EC 2.7.7.41). Catalysed by phosphatidate cytidylyltransferase: N7525_005163.
2. CDP-diacylglycerol => Phosphatidylserine. CDP-diacylglycerol + L-Serine <=> CMP + Phosphatidylserine (R01800, EC 2.7.8.8). Catalysed by CDP-diacylglycerol---serine O-phosphatidyltransferase: N7525_005836.
3. Phosphatidylserine => Phosphatidylethanolamine. Phosphatidylserine <=> Phosphatidylethanolamine + CO2 (R02055, EC 4.1.1.65). Catalysed by phosphatidylserine decarboxylase: N7525_002501, N7525_007871, N7525_010304.

[Phosphatidylcholine (PC) biosynthesis, choline => PC (module M00090, partly present)]
1. Choline => Choline phosphate. ATP + Choline <=> ADP + Choline phosphate (R01021, EC 2.7.1.32). Catalysed by choline kinase: N7525_010312, N7525_011130.
2. Choline phosphate => CDP-choline. CTP + Choline phosphate <=> Diphosphate + CDP-choline (R01890, EC 2.7.7.15). Catalysed by choline-phosphate cytidylyltransferase: N7525_011439.
3. CDP-choline => Phosphatidylcholine. Reaction R01321. No gene is listed for this step.

[Further reactions]
- Acetylcholine => Choline. Acetylcholine + H2O <=> Choline + Acetate (R01026, EC 3.1.1.7). Catalysed by acetylcholinesterase: N7525_002474.
- Phosphatidylcholine => Phosphatidate. Phosphatidylcholine + H2O <=> Phosphatidate + Choline (R01310, EC 3.1.4.4). Catalysed by phospholipase D1/2: N7525_006658, N7525_008623, N7525_009258.
- Phosphatidate => 1,2-Diacyl-sn-glycerol. Phosphatidate + H2O <=> 1,2-Diacyl-sn-glycerol + Orthophosphate (R02239, EC 3.1.3.4). Catalysed by phosphatidate phosphatase LPIN: N7525_010422; diacylglycerol diphosphate phosphatase / phosphatidate phosphatase: N7525_000676, N7525_009905.
- 1,2-Diacyl-sn-glycerol => Diacylglycerylhomoserine. 1,2-Diacyl-sn-glycerol + S-Adenosyl-L-methionine <=> Diacylglycerylhomoserine + 5'-Methylthioadenosine (R09072). Catalysed by betaine lipid synthase: N7525_004241.
- Diacylglycerylhomoserine => Diacylglyceryl-N,N,N-trimethylhomoserine. Diacylglycerylhomoserine + 3 S-Adenosyl-L-methionine <=> Diacylglyceryl-N,N,N-trimethylhomoserine + 3 S-Adenosyl-L-homocysteine (R09073). Catalysed by betaine lipid synthase: N7525_004241.
- 1,2-Diacyl-sn-glycerol => Phosphatidate. CTP + 1,2-Diacyl-sn-glycerol <=> CDP + Phosphatidate (R09944, EC 2.7.1.174). Catalysed by diacylglycerol kinase (CTP): N7525_002587.
- Phosphatidylcholine => Choline phosphate + 1,2-Diacyl-sn-glycerol. Phosphatidylcholine + H2O <=> 1,2-Diacyl-sn-glycerol + Choline phosphate (R01312, EC 3.1.4.3). Catalysed by phospholipase C: N7525_000015, N7525_003685, N7525_010085, N7525_010309.
- Phosphatidylcholine => 1-Acyl-sn-glycero-3-phosphocholine. Phosphatidylcholine + H2O <=> 1-Acyl-sn-glycero-3-phosphocholine + Fatty acid (R01315, EC 3.1.1.4). Catalysed by TAG lipase / steryl ester hydrolase / phospholipase A2 / LPA acyltransferase: N7525_010986; cytosolic phospholipase A2: N7525_009801.
- 1-Acyl-sn-glycero-3-phosphocholine => Phosphatidylcholine. Acyl-CoA + 1-Acyl-sn-glycero-3-phosphocholine <=> CoA + Phosphatidylcholine (R01318, EC 2.3.1.23). Catalysed by lysophospholipid acyltransferase: N7525_002093.
- 1-Acyl-sn-glycero-3-phosphocholine => sn-Glycero-3-phosphocholine. 1-Acyl-sn-glycero-3-phosphocholine + H2O <=> sn-Glycero-3-phosphocholine + Fatty acid (R02746, EC 3.1.1.5). Catalysed by lysophospholipase I: N7525_004088; lysophospholipid hydrolase: N7525_001213.
- sn-Glycero-3-phosphocholine => sn-Glycerol 3-phosphate + Choline. sn-Glycero-3-phosphocholine + H2O <=> Choline + sn-Glycerol 3-phosphate (R01030, EC 3.1.4.46). Catalysed by glycerophosphoryl diester phosphodiesterase: N7525_002174; glycerophosphodiester phosphodiesterase: N7525_007119, N7525_011110.
- sn-Glycerol 3-phosphate <=> Glycerone phosphate. sn-Glycerol 3-phosphate + NAD+ <=> Glycerone phosphate + NADH + H+ (R00842, EC 1.1.1.8). Catalysed by glycerol-3-phosphate dehydrogenase (NAD+): N7525_004169, N7525_009045.
- Acylglycerone phosphate => 1-Acyl-sn-glycerol 3-phosphate. 1-Acyl-sn-glycerol 3-phosphate + NADP+ <=> Acylglycerone phosphate + NADPH + H+ (R02756, EC 1.1.1.101). Catalysed by 1-acylglycerone phosphate reductase: N7525_003500, N7525_007047, N7525_010142.
- 1-Acyl-sn-glycerol 3-phosphate => Phosphatidate. Phosphatidate + CoA <=> 1-Acyl-sn-glycerol 3-phosphate + Acyl-CoA (R02241, EC 2.3.1.51). Catalysed by lysophospholipid acyltransferase: N7525_002093; TAG lipase / steryl ester hydrolase / phospholipase A2 / LPA acyltransferase: N7525_010986; 1-acylglycerol-3-phosphate O-acyltransferase: N7525_001297.
- sn-Glycerol 3-phosphate <=> Glycerone phosphate. sn-Glycerol 3-phosphate + FAD <=> Glycerone phosphate + FADH2 (R00848, EC 1.1.5.3). Catalysed by glycerol-3-phosphate dehydrogenase: N7525_011502.
- sn-Glycerol 3-phosphate => 1-Acyl-sn-glycerol 3-phosphate. sn-Glycerol 3-phosphate + Acyl-CoA <=> 1-Acyl-sn-glycerol 3-phosphate + CoA (R00851, EC 2.3.1.15). Catalysed by glycerol-3-phosphate O-acyltransferase / dihydroxyacetone phosphate acyltransferase: N7525_005643.
- 2-Acyl-sn-glycero-3-phosphocholine => sn-Glycero-3-phosphocholine. 2-Acyl-sn-glycero-3-phosphocholine + H2O <=> sn-Glycero-3-phosphocholine + Fatty acid (R02747, EC 3.1.1.5). Catalysed by lysophospholipid hydrolase: N7525_001213.
- Phosphatidylethanolamine => Phosphatidate. Phosphatidylethanolamine + H2O <=> Ethanolamine + Phosphatidate (R02051, EC 3.1.4.4). Catalysed by phospholipase D1/2: N7525_006658, N7525_008623, N7525_009258.
- Phosphatidylethanolamine => Ethanolamine phosphate + 1,2-Diacyl-sn-glycerol. Phosphatidylethanolamine + H2O <=> 1,2-Diacyl-sn-glycerol + Ethanolamine phosphate (R02052, EC 3.1.4.3). Catalysed by phospholipase C: N7525_000015, N7525_003685, N7525_010085, N7525_010309.
- Phosphatidylethanolamine => 1-Acyl-sn-glycero-3-phosphoethanolamine. Phosphatidylethanolamine + H2O <=> 1-Acyl-sn-glycero-3-phosphoethanolamine + Fatty acid (R02053, EC 3.1.1.4). Catalysed by TAG lipase / steryl ester hydrolase / phospholipase A2 / LPA acyltransferase: N7525_010986; cytosolic phospholipase A2: N7525_009801.
- 1-Acyl-sn-glycero-3-phosphoethanolamine => sn-Glycero-3-phosphoethanolamine. 1-Acyl-sn-glycero-3-phosphoethanolamine + H2O <=> Fatty acid + sn-Glycero-3-phosphoethanolamine (R03416, EC 3.1.1.5). Catalysed by lysophospholipase I: N7525_004088; lysophospholipid hydrolase: N7525_001213.
- sn-Glycero-3-phosphoethanolamine => Ethanolamine + sn-Glycerol 3-phosphate. sn-Glycero-3-phosphoethanolamine + H2O <=> Ethanolamine + sn-Glycerol 3-phosphate (R01470, EC 3.1.4.46). Catalysed by glycerophosphoryl diester phosphodiesterase: N7525_002174; glycerophosphodiester phosphodiesterase: N7525_007119, N7525_011110.
- 1-Acyl-sn-glycero-3-phosphoethanolamine => Phosphatidylethanolamine. Phosphatidylethanolamine + CoA <=> 1-Acyl-sn-glycero-3-phosphoethanolamine + Acyl-CoA (R04480, EC 2.3.1.23). Catalysed by lysophospholipid acyltransferase: N7525_002093.
- 2-Acyl-sn-glycero-3-phosphoethanolamine => sn-Glycero-3-phosphoethanolamine. 2-Acyl-sn-glycero-3-phosphoethanolamine + H2O <=> Fatty acid + sn-Glycero-3-phosphoethanolamine (R03417, EC 3.1.1.5). Catalysed by lysophospholipid hydrolase: N7525_001213.
- CDP-diacylglycerol => Phosphatidylglycerophosphate. CDP-diacylglycerol + sn-Glycerol 3-phosphate <=> CMP + Phosphatidylglycerophosphate (R01801, EC 2.7.8.5). Catalysed by CDP-diacylglycerol---glycerol-3-phosphate 3-phosphatidyltransferase: N7525_008282.
- Phosphatidylglycerophosphate => Phosphatidylglycerol. Phosphatidylglycerophosphate + H2O <=> Phosphatidylglycerol + Orthophosphate (R02029, EC 3.1.3.27). Catalysed by phosphatidylglycerophosphatase: N7525_005084.
- Phosphatidylglycerol => 1,2-Diacyl-sn-glycerol + 1,2-Diacyl-sn-glycerol. Phosphatidylglycerol + H2O <=> 1,2-Diacyl-sn-glycerol + sn-Glycerol 3-phosphate (R02027, EC 3.1.4.3). Catalysed by phospholipase C: N7525_000015, N7525_003685, N7525_010085, N7525_010309.
- CDP-diacylglycerol + Phosphatidylglycerol => Cardiolipin. Phosphatidylglycerol + CDP-diacylglycerol <=> Cardiolipin + CMP (R02030, EC 2.7.8.41). Catalysed by cardiolipin synthase (CMP-forming): N7525_009606.
- CDP-diacylglycerol => 1-Phosphatidyl-D-myo-inositol. CDP-diacylglycerol + myo-Inositol <=> CMP + 1-Phosphatidyl-D-myo-inositol (R01802, EC 2.7.8.11). Catalysed by CDP-diacylglycerol--inositol 3-phosphatidyltransferase: N7525_010327.
- 1-Acylglycerophosphoinositol => 1-Phosphatidyl-D-myo-inositol. Acyl-CoA + 1-Acylglycerophosphoinositol <=> CoA + 1-Phosphatidyl-D-myo-inositol (R09034, EC 2.3.1.-). Catalysed by lysophospholipid acyltransferase: N7525_002093.
- 1-Acyl-sn-glycero-3-phosphoserine => Phosphatidylserine. Acyl-CoA + 1-Acyl-sn-glycero-3-phosphoserine <=> CoA + Phosphatidylserine (R09035, EC 2.3.1.-). Catalysed by lysophospholipid acyltransferase: N7525_002093.
- 1-Acyl-sn-glycero-3-phosphoglycerol => Phosphatidylglycerol. Acyl-CoA + 1-Acyl-sn-glycero-3-phosphoglycerol <=> CoA + Phosphatidylglycerol (R09036, EC 2.3.1.-). Catalysed by lysophospholipid acyltransferase: N7525_002093.

[Other genes on the map]
- N7525_000701: lysophospholipase phospholipase B plb1-Penicillium chrysogenum [K13333; EC 3.1.1.5]

[Modules complete in this genome]
- Phosphatidylcholine (PC) biosynthesis, PE => PC (M00091)
- Phosphatidylethanolamine (PE) biosynthesis, ethanolamine => PE (M00092)
- Phosphatidylethanolamine (PE) biosynthesis, PA => PS => PE (M00093)
